Chemokine signaling (part 1 of 2)
Equus caballus pathway, WikiPathways WP3929
This pathway was inferred from Mus musculus pathway "Chemokine signaling pathway", WP2292 revision 89521, with a 91.0% conversion rate.
Classified as: chemokine mediated signaling pathway

Chemokines are small  cytokines, or signaling proteins, secreted by cells. A major rol of chemokines is to act as chemoattractants in guiding migration of cells. Chemokine signals are transduced by G-protein coupled receptors, which dissociate to activate diverse downstream pathways resulting in cellular polarization and actin reorganization.

This pathway was adapted from KEGG.

Proteins on this pathway have targeted assays available via the CPTAC Assay Portal.

Interactions (the order is not curated; it follows the arrows of the diagram):
1. mmu:100039053 mmu:100039863 mmu:100504977 mmu:14825 mmu:15945 mmu:16963 mmu:17329 mmu:18829 mmu:20290 mmu:20292 mmu:20293 mmu:20295 mmu:20296 mmu:20297 mmu:20299 mmu:20300 mmu:20301 mmu:20302 mmu:20303 mmu:20304 mmu:20305 mmu:20306 mmu:20307 mmu:20308 mmu:20309 mmu:20310 mmu:20311 mmu:20312 mmu:20315 mmu:24047 mmu:541307 mmu:55985 mmu:56066 mmu:56221 mmu:56744 mmu:56838 mmu:57266 mmu:57349 mmu:65956 mmu:66102 (CXCL16, CCL27, CCL22, CCL17, PPBP, CCL4, CCL11, CXCL11, CCL15, CX3CL1, PF4, CXCL6, CCL1, CXCL9, CXCL14, Ccl8, CCL21, XCL1, CXCL12, CXCL3, CXCL10, CCL24, CCL3, CCL28, Ccl2, Cxcl15, CCL19, CCL25, c-C motif chemokine 12-like, CXCL13, CCL26, CCL5, CCL20) -> mmu:12145 mmu:12458 mmu:12765 mmu:12766 mmu:12767 mmu:12768 mmu:12769 mmu:12770 mmu:12771 mmu:12772 mmu:12773 mmu:12774 mmu:12775 mmu:12776 mmu:12777 mmu:13051 mmu:227288 mmu:23832 mmu:80901 (CX3CR1, CCR8, CCR1, CCR3, XCR1, CCR10, CCR7, CXCR6, CCR4, CXCR4, CXCR3, CCR2, CCR6, CCR9, CXCR2, CXCR5) (dashed line; PPrel;2;1; activation; -->)
2. mmu:12145 mmu:12458 mmu:12765 mmu:12766 mmu:12767 mmu:12768 mmu:12769 mmu:12770 mmu:12771 mmu:12772 mmu:12773 mmu:12774 mmu:12775 mmu:12776 mmu:12777 mmu:13051 mmu:227288 mmu:23832 mmu:80901 (CX3CR1, CCR8, CCR1, CCR3, XCR1, CCR10, CCR7, CXCR6, CCR4, CXCR4, CXCR3, CCR2, CCR6, CCR9, CXCR2, CXCR5) -> mmu:16452 mmu:16453 (JAK2, JAK3) (dashed line; PPrel;1;3; activation; -->)
3. mmu:12145 mmu:12458 mmu:12765 mmu:12766 mmu:12767 mmu:12768 mmu:12769 mmu:12770 mmu:12771 mmu:12772 mmu:12773 mmu:12774 mmu:12775 mmu:12776 mmu:12777 mmu:13051 mmu:227288 mmu:23832 mmu:80901 (CX3CR1, CCR8, CCR1, CCR3, XCR1, CCR10, CCR7, CXCR6, CCR4, CXCR4, CXCR3, CCR2, CCR6, CCR9, CXCR2, CXCR5) -> mmu:14677 mmu:14678 mmu:14679 (GNAI2, GNAI3, GNAI1) (dashed line; PPrel;1;17; activation; -->)
4. mmu:16452 mmu:16453 (JAK2, JAK3) -> mmu:20846 mmu:20847 mmu:20848 mmu:20851 (STAT1, STAT2, STAT5B, STAT3) (dashed line; PPrel;3;43; activation; -->)
5. mmu:20846 mmu:20847 mmu:20848 mmu:20851 (STAT1, STAT2, STAT5B, STAT3) drives transcription or translation of Cytokine production Cellular growth and differentiation Cell survival Migration Apoptosis
6. mmu:14677 mmu:14678 mmu:14679 (GNAI2, GNAI3, GNAI1) -| mmu:104110 mmu:104111 mmu:11512 mmu:11513 mmu:11514 mmu:11515 mmu:210044 mmu:224129 mmu:432530 (ADCY2, ADCY5, ADCY7, ADCY3, ADCY4, ADCY8, ADCY9, ADCY1, ADCY6) (PPrel;17;30; inhibition; --|)
7. mmu:14677 mmu:14678 mmu:14679 (GNAI2, GNAI3, GNAI1) -> mmu:12988 mmu:14191 mmu:15162 mmu:17096 mmu:666513 (Gm11787, CSK, LYN, FGR, HCK) (dashed line; PPrel;17;7; activation; -->)
8. mmu:14677 mmu:14678 mmu:14679 (GNAI2, GNAI3, GNAI1) is linked to mmu:100042311 mmu:100043318 mmu:100043507 mmu:100503710 mmu:14688 mmu:14693 mmu:14695 mmu:14696 mmu:14697 mmu:14699 mmu:14700 mmu:14701 mmu:14702 mmu:14704 mmu:14706 mmu:14707 mmu:14708 mmu:14709 mmu:14710 mmu:436049 mmu:64337 mmu:66066 (GNGT2, GNG4, GNG10, Gm5741, GNB5, GNG5, GNB3, GNG11, GNG2, GNG7, GNB1, Gm4356, GNG12, guanine nucleotide-binding protein G(I)/G(S)/G(O) subunit gamma-12-like, GNG8, GNGT1, GNB4, Gm3785, GNG13, GNB2, GNG3) (PPrel;17;18; dissociation; -+-)
9. mmu:104110 mmu:104111 mmu:11512 mmu:11513 mmu:11514 mmu:11515 mmu:210044 mmu:224129 mmu:432530 (ADCY2, ADCY5, ADCY7, ADCY3, ADCY4, ADCY8, ADCY9, ADCY1, ADCY6) -> mmu:18747 mmu:18749 mmu:19108 (PRKACG, PRKACB, PRKX) (PPrel;30;40; compound; 39)
10. mmu:12988 mmu:14191 mmu:15162 mmu:17096 mmu:666513 (Gm11787, CSK, LYN, FGR, HCK) -> mmu:20416 mmu:20418 mmu:216148 mmu:271849 (SHC1, SHC3, SHC2, SHC4) (dashed line; PPrel;7;16; activation; -->)
11. mmu:12988 mmu:14191 mmu:15162 mmu:17096 mmu:666513 (Gm11787, CSK, LYN, FGR, HCK) -> mmu:18706 mmu:18707 mmu:18708 mmu:18709 mmu:18710 mmu:30955 mmu:320207 mmu:74769 (PIK3R1, PIK3R2, PIK3R3, PIK3CB, PIK3CD, PIK3R5, PIK3CA, PIK3CG) (dashed line; PPrel;7;10; activation; -->)
12. mmu:12988 mmu:14191 mmu:15162 mmu:17096 mmu:666513 (Gm11787, CSK, LYN, FGR, HCK) -> ITK (dashed line; PPrel;7;28; activation; -->)
13. mmu:12988 mmu:14191 mmu:15162 mmu:17096 mmu:666513 (Gm11787, CSK, LYN, FGR, HCK) -> PTK2B (dashed line; PPrel;7;41; activation; -->)
14. mmu:12988 mmu:14191 mmu:15162 mmu:17096 mmu:666513 (Gm11787, CSK, LYN, FGR, HCK) -> PTK2 (dashed line; PPrel;7;6; activation; -->)
15. mmu:20416 mmu:20418 mmu:216148 mmu:271849 (SHC1, SHC3, SHC2, SHC4) is linked to GRB2 (PPrel;16;19; binding/association; ---)
16. GRB2 is linked to mmu:20662 mmu:20663 (SOS1, SOS2) (PPrel;19;58; binding/association; ---)
17. mmu:20662 mmu:20663 (SOS1, SOS2) -> mmu:15461 mmu:16653 mmu:18176 (KRAS, HRAS, NRAS) (dashed line; PPrel;58;46; activation; -->)
18. mmu:15461 mmu:16653 mmu:18176 (KRAS, HRAS, NRAS) -> mmu:109880 mmu:110157 (RAF1, BRAF) (dashed line; PPrel;46;48; activation; -->)
19. mmu:109880 mmu:110157 (RAF1, BRAF) -> MAP2K1 (dashed line; PPrel;48;47; activation; -->)
20. MAP2K1 -> mmu:26413 mmu:26417 (MAPK1, MAPK3) (dashed line; PPrel;47;44; activation; -->)
21. mmu:26413 mmu:26417 (MAPK1, MAPK3) drives transcription or translation of Cytokine production Cellular growth and differentiation Cell survival Migration Apoptosis
22. mmu:18706 mmu:18707 mmu:18708 mmu:18709 mmu:18710 mmu:30955 mmu:320207 mmu:74769 (PIK3R1, PIK3R2, PIK3R3, PIK3CB, PIK3CD, PIK3R5, PIK3CA, PIK3CG) -> mmu:15461 mmu:16653 mmu:18176 (KRAS, HRAS, NRAS) (dashed line; PPrel;10;46; activation; -->)
23. mmu:18706 mmu:18707 mmu:18708 mmu:18709 mmu:18710 mmu:30955 mmu:320207 mmu:74769 (PIK3R1, PIK3R2, PIK3R3, PIK3CB, PIK3CD, PIK3R5, PIK3CA, PIK3CG) -> PRKCZ (dashed line; PPrel;10;52; activation; -->)
24. mmu:18706 mmu:18707 mmu:18708 mmu:18709 mmu:18710 mmu:30955 mmu:320207 mmu:74769 (PIK3R1, PIK3R2, PIK3R3, PIK3CB, PIK3CD, PIK3R5, PIK3CA, PIK3CG) -> mmu:11651 mmu:11652 mmu:23797 (AKT2, AKT3, AKT1) (PPrel;10;45; compound; 62)
25. mmu:18706 mmu:18707 mmu:18708 mmu:18709 mmu:18710 mmu:30955 mmu:320207 mmu:74769 (PIK3R1, PIK3R2, PIK3R3, PIK3CB, PIK3CD, PIK3R5, PIK3CA, PIK3CG) -> PREX1 (PPrel;10;57; compound; 62)
26. mmu:18706 mmu:18707 mmu:18708 mmu:18709 mmu:18710 mmu:30955 mmu:320207 mmu:74769 (PIK3R1, PIK3R2, PIK3R3, PIK3CB, PIK3CD, PIK3R5, PIK3CA, PIK3CG) -> ITK (dashed line; PPrel;10;28; activation; -->)
27. mmu:18706 mmu:18707 mmu:18708 mmu:18709 mmu:18710 mmu:30955 mmu:320207 mmu:74769 (PIK3R1, PIK3R2, PIK3R3, PIK3CB, PIK3CD, PIK3R5, PIK3CA, PIK3CG) -> PTK2 (dashed line; PPrel;10;6; activation; -->)
28. PRKCZ -> mmu:26413 mmu:26417 (MAPK1, MAPK3) (dashed line; PPrel;52;44; activation; -->)
29. mmu:11651 mmu:11652 mmu:23797 (AKT2, AKT3, AKT1) -| FOXO3 (PPrel;45;59; inhibition; --|)
30. mmu:11651 mmu:11652 mmu:23797 (AKT2, AKT3, AKT1) -> mmu:12675 mmu:16150 mmu:16151 (CHUK, IKBKB, IKBKG) (PPrel;45;54; phosphorylation; +p)
31. mmu:11651 mmu:11652 mmu:23797 (AKT2, AKT3, AKT1) -| mmu:56637 mmu:606496 (GSK3B, GSK3A) (PPrel;45;60; inhibition; --|)
32. FOXO3 drives transcription or translation of Cytokine production Cellular growth and differentiation Cell survival Migration Apoptosis
33. mmu:12675 mmu:16150 mmu:16151 (CHUK, IKBKB, IKBKG) -> mmu:18035 mmu:18036 (NFKBIA, NFKBIB) (PPrel;54;55; phosphorylation; +p)
34. mmu:18035 mmu:18036 (NFKBIA, NFKBIB) is linked to mmu:18033 mmu:19697 (NFKB1, RELA) (PPrel;55;53; dissociation; -+-)
35. mmu:18035 mmu:18036 (NFKBIA, NFKBIB) stimulates Ubiquitin mediated proteolysis (dashed line)
36. mmu:18033 mmu:19697 (NFKB1, RELA) drives transcription or translation of Cytokine production Cellular growth and differentiation Cell survival Migration Apoptosis
37. PREX1 -> mmu:19353 mmu:19354 (RAC2, RAC1) (dashed line; PPrel;57;51; activation; -->)
38. mmu:19353 mmu:19354 (RAC2, RAC1) stimulates Regulation of actin cytoskeleton (dashed line)
39. mmu:19353 mmu:19354 (RAC2, RAC1) -> PAK1 (dashed line; PPrel;51;42; activation; -->)
40. PAK1 stimulates Regulation of actin cytoskeleton
41. ITK -> mmu:22324 mmu:22325 mmu:57257 (VAV2, VAV1, VAV3) (dashed line; PPrel;28;27; activation; -->)
42. mmu:22324 mmu:22325 mmu:57257 (VAV2, VAV1, VAV3) -> mmu:19353 mmu:19354 (RAC2, RAC1) (dashed line; PPrel;27;51; activation; -->)
43. mmu:22324 mmu:22325 mmu:57257 (VAV2, VAV1, VAV3) -> CDC42 (LOC100051322) (dashed line; PPrel;27;29; activation; -->)
44. mmu:22324 mmu:22325 mmu:57257 (VAV2, VAV1, VAV3) -> mmu:11848 mmu:433749 (Gm12844, Rhoa) (dashed line; PPrel;27;9; activation; -->)
45. CDC42 (LOC100051322) -> PAK1 (dashed line; PPrel;29;42; activation; -->)
46. CDC42 (LOC100051322) -> mmu:22376 mmu:73178 (WASL, WAS) (dashed line; PPrel;29;33; activation; -->)
47. mmu:22376 mmu:73178 (WASL, WAS) stimulates Regulation of actin cytoskeleton (dashed line)
48. mmu:11848 mmu:433749 (Gm12844, Rhoa) -> mmu:19877 mmu:19878 (ROCK1, ROCK2) (dashed line; PPrel;9;25; activation; -->)
49. mmu:19877 mmu:19878 (ROCK1, ROCK2) stimulates Regulation of actin cytoskeleton (dashed line)
50. PTK2 -> PXN (dashed line; PPrel;6;8; activation; -->)
51. PTK2 is linked to BCAR1 (PPrel;6;20; binding/association; ---)
52. BCAR1 is linked to mmu:12928 mmu:12929 (CRKL, CRK) (PPrel;20;22; binding/association; ---)
53. mmu:12928 mmu:12929 (CRKL, CRK) stimulates Regulation of actin cytoskeleton (dashed line)
54. PTK2B is linked to PXN (PPrel;41;8; binding/association; ---)
55. PTK2B is linked to mmu:12928 mmu:12929 (CRKL, CRK) (PPrel;41;22; binding/association; ---)
56. mmu:100042311 mmu:100043318 mmu:100043507 mmu:100503710 mmu:14688 mmu:14693 mmu:14695 mmu:14696 mmu:14697 mmu:14699 mmu:14700 mmu:14701 mmu:14702 mmu:14704 mmu:14706 mmu:14707 mmu:14708 mmu:14709 mmu:14710 mmu:436049 mmu:64337 mmu:66066 (GNGT2, GNG4, GNG10, Gm5741, GNB5, GNG5, GNB3, GNG11, GNG2, GNG7, GNB1, Gm4356, GNG12, guanine nucleotide-binding protein G(I)/G(S)/G(O) subunit gamma-12-like, GNG8, GNGT1, GNB4, Gm3785, GNG13, GNB2, GNG3) -> mmu:18706 mmu:18707 mmu:18708 mmu:18709 mmu:18710 mmu:30955 mmu:320207 mmu:74769 (PIK3R1, PIK3R2, PIK3R3, PIK3CB, PIK3CD, PIK3R5, PIK3CA, PIK3CG) (dashed line; PPrel;18;10; activation; -->)
57. mmu:100042311 mmu:100043318 mmu:100043507 mmu:100503710 mmu:14688 mmu:14693 mmu:14695 mmu:14696 mmu:14697 mmu:14699 mmu:14700 mmu:14701 mmu:14702 mmu:14704 mmu:14706 mmu:14707 mmu:14708 mmu:14709 mmu:14710 mmu:436049 mmu:64337 mmu:66066 (GNGT2, GNG4, GNG10, Gm5741, GNB5, GNG5, GNB3, GNG11, GNG2, GNG7, GNB1, Gm4356, GNG12, guanine nucleotide-binding protein G(I)/G(S)/G(O) subunit gamma-12-like, GNG8, GNGT1, GNB4, Gm3785, GNG13, GNB2, GNG3) -> PREX1 (dashed line; PPrel;18;57; activation; -->)
58. mmu:100042311 mmu:100043318 mmu:100043507 mmu:100503710 mmu:14688 mmu:14693 mmu:14695 mmu:14696 mmu:14697 mmu:14699 mmu:14700 mmu:14701 mmu:14702 mmu:14704 mmu:14706 mmu:14707 mmu:14708 mmu:14709 mmu:14710 mmu:436049 mmu:64337 mmu:66066 (GNGT2, GNG4, GNG10, Gm5741, GNB5, GNG5, GNB3, GNG11, GNG2, GNG7, GNB1, Gm4356, GNG12, guanine nucleotide-binding protein G(I)/G(S)/G(O) subunit gamma-12-like, GNG8, GNGT1, GNB4, Gm3785, GNG13, GNB2, GNG3) -> mmu:18795 mmu:18796 mmu:18797 mmu:18798 (PLCB4, PLCB3, PLCB2, PLCB1) (dashed line; PPrel;18;11; activation; -->)
59. mmu:18795 mmu:18796 mmu:18797 mmu:18798 (PLCB4, PLCB3, PLCB2, PLCB1) -> D-myo-Inositol 1,4,5-trisphosphate (dashed line; PCrel;11;13; activation; -->)
60. mmu:18795 mmu:18796 mmu:18797 mmu:18798 (PLCB4, PLCB3, PLCB2, PLCB1) -> mmu:18751 mmu:18753 (PRKCB, PRKCD) (PPrel;11;34; compound; 12)
61. mmu:18795 mmu:18796 mmu:18797 mmu:18798 (PLCB4, PLCB3, PLCB2, PLCB1) -> Diacylglycerol (PPrel;11;34; compound; 12)
62. D-myo-Inositol 1,4,5-trisphosphate -> Calcium (dashed line; PCrel;11;13; activation; -->)
63. Calcium -> RASGRP2 (dashed line; PCrel;14;31; activation; -->)
64. Calcium -> mmu:18751 mmu:18753 (PRKCB, PRKCD) (dashed line; PCrel;14;34; activation; -->)
65. RASGRP2 -> mmu:109905 mmu:215449 (RAP1A, RAP1B) (dashed line; PPrel;31;32; activation; -->)
66. mmu:109905 mmu:215449 (RAP1A, RAP1B) -> CDC42 (LOC100051322) (dashed line; PPrel;32;29; activation; -->)
67. mmu:18751 mmu:18753 (PRKCB, PRKCD) -> Degradation Chemotaxis NO induction (dashed line; PPrel;34;38; activation; -->)
68. mmu:18751 mmu:18753 (PRKCB, PRKCD) -> NCF1 (dashed line; PPrel;34;38; activation; -->)
69. NCF1 -> ROS production (dashed line; PPrel;34;38; activation; -->)
70. Diacylglycerol -> RASGRP2 (dashed line; PCrel;12;31; activation; -->)
71. Diacylglycerol -> mmu:18751 mmu:18753 (PRKCB, PRKCD) (PPrel;11;34; compound; 12)
72. mmu:110355 mmu:14772 mmu:14773 mmu:24013 mmu:26385 (GRK2, GRK6, GRK4, GRK1, GRK5) -> mmu:12145 mmu:12458 mmu:12765 mmu:12766 mmu:12767 mmu:12768 mmu:12769 mmu:12770 mmu:12771 mmu:12772 mmu:12773 mmu:12774 mmu:12775 mmu:12776 mmu:12777 mmu:13051 mmu:227288 mmu:23832 mmu:80901 (CX3CR1, CCR8, CCR1, CCR3, XCR1, CCR10, CCR7, CXCR6, CCR4, CXCR4, CXCR3, CCR2, CCR6, CCR9, CXCR2, CXCR5) (PPrel;23;1; phosphorylation; +p)
73. mmu:109689 mmu:216869 (ARRB2, ARRB1) is linked to mmu:12145 mmu:12458 mmu:12765 mmu:12766 mmu:12767 mmu:12768 mmu:12769 mmu:12770 mmu:12771 mmu:12772 mmu:12773 mmu:12774 mmu:12775 mmu:12776 mmu:12777 mmu:13051 mmu:227288 mmu:23832 mmu:80901 (CX3CR1, CCR8, CCR1, CCR3, XCR1, CCR10, CCR7, CXCR6, CCR4, CXCR4, CXCR3, CCR2, CCR6, CCR9, CXCR2, CXCR5) (PPrel;24;1; binding/association; ---)
74. mmu:109689 mmu:216869 (ARRB2, ARRB1) -> Receptor internalization (dashed line; PPrel;34;38; activation; -->)
75. mmu:21844 mmu:24001 (TIAM1, TIAM2) -> mmu:19353 mmu:19354 (RAC2, RAC1) (dashed line; PPrel;37;51; activation; -->)

Also drawn, without a connecting line: Jak-STAT signaling pathway; MAPK signaling pathway; 3',5'-Cyclic AMP; Phosphatidylinositol-3,4,5-trisphosphate; DOCK2; ELMO1; Leukocyte transendothelial migration; PARD3; PRKCZ

Genes and proteins (165): CX3CR1, ARRB2, CXCL16, GNGT2, CCL27, CRKL, GNG4, CCL22, PIK3R1, VAV2, FOXO3, ADCY2, CCL17, GSK3B, PPBP, CRK, GNG10, PRKCB, GNAI2, RAC2, RAC1, JAK2, LOC100051322, RAF1, PREX1, CCL4, GNB5, PIK3R2, GNG5, CCR8, CCL11, NFKB1, CHUK, CXCL11, PTK2, CSK, TIAM1, GNB3, PIK3R3, PLCB4, DOCK2, BRAF, CCR1, CCL15, CX3CL1, LYN, PRKACB, ADCY5, CCR3, XCR1, PXN, SHC1, CCR10, GNG11, JAK3, PAK1, WASL, CXCL6, BCAR1, GNG2, RASGRP2, STAT1, SHC3, PIK3CB, CCL1, PIK3CD, CCR7, GSK3A, GRK2, VAV1, STAT2, GRK6, PLCB3, CXCL9, SHC2, PIK3R5, CXCR6, CXCL14, CCL8, GNAI3, STAT5B, CCR4, SHC4, GNG7, CXCR4, GNB1, MAPK1, PRKCZ, ITK, GRB2, PIK3CA, ROCK1, PRKX, ROCK2, CCL21, RELA, SOS1, CXCR3, GNG12, GNG8, ADCY7, RAP1A, KRAS, XCL1, SOS2, PLCB2, AKT2, CCR2, CXCL12, NCF1, GNGT1, CXCL10, CCL24, GRK4, CCR6, CCL3, AKT3, CCR9, PLCB1, IKBKB, HRAS, CCL28, PARD3, TIAM2, CCL2, AKT1, CXCR2, VAV3, NRAS, FGR, PTK2B, GNB4, WAS, CCL19, CCL25, MAPK3, ADCY3, GRK1, ADCY4, ADCY8, GNG13, RHOA, ELMO1, HCK, CXCL13, GNAI1, NFKBIA, STAT3, CXCR5, CCL26, ADCY9, MAP2K1, PRKCD, GNB2, CCL5, NFKBIB, GRK5, RAP1B, ARRB1, IKBKG, ADCY1, CCL20, GNG3, ADCY6, PIK3CG

Metabolites: Calcium, Phosphatidylinositol-3,4,5-trisphosphate, D-myo-Inositol 1,4,5-trisphosphate, 3',5'-Cyclic AMP, Diacylglycerol

Linked pathways: Cytokine-cytokine receptor interaction
Diagram labels: Migration Chemotaxis Cellular shape changes Metestasis Degranulation ROS production
Notes on components:
- CX3CR1: Original kegg element: gene;1;mmu:12145 mmu:12458 mmu:12765 mmu:12766 mmu:12767 mmu:12768 mmu:12769 mmu:12770 mmu:12771 mmu:12772 mmu:12773 mmu:12774 mmu:12775 mmu:12776 mmu:12777 mmu:13051 mmu:227288 mmu:23832 mmu:80901
- ARRB2: Original kegg element: gene;24;mmu:109689 mmu:216869
- CXCL16: Original kegg element: gene;2;mmu:100039053 mmu:100039863 mmu:100504977 mmu:14825 mmu:15945 mmu:16963 mmu:17329 mmu:18829 mmu:20290 mmu:20292 mmu:20293 mmu:20295 mmu:20296 mmu:20297 mmu:20299 mmu:20300 mmu:20301 mmu:20302 mmu:20303 mmu:20304 mmu:20305 mmu:20306 mmu:20307 mmu:20308 mmu:20309 mmu:20310 mmu:20311 mmu:20312 mmu:20315 mmu:24047 mmu:541307 mmu:55985 mmu:56066 mmu:56221 mmu:56744 mmu:56838 mmu:57266 mmu:57349 mmu:65956 mmu:66102
- GNGT2: Original kegg element: gene;18;mmu:100042311 mmu:100043318 mmu:100043507 mmu:100503710 mmu:14688 mmu:14693 mmu:14695 mmu:14696 mmu:14697 mmu:14699 mmu:14700 mmu:14701 mmu:14702 mmu:14704 mmu:14706 mmu:14707 mmu:14708 mmu:14709 mmu:14710 mmu:436049 mmu:64337 mmu:66066
- CCL27: Original kegg element: gene;2;mmu:100039053 mmu:100039863 mmu:100504977 mmu:14825 mmu:15945 mmu:16963 mmu:17329 mmu:18829 mmu:20290 mmu:20292 mmu:20293 mmu:20295 mmu:20296 mmu:20297 mmu:20299 mmu:20300 mmu:20301 mmu:20302 mmu:20303 mmu:20304 mmu:20305 mmu:20306 mmu:20307 mmu:20308 mmu:20309 mmu:20310 mmu:20311 mmu:20312 mmu:20315 mmu:24047 mmu:541307 mmu:55985 mmu:56066 mmu:56221 mmu:56744 mmu:56838 mmu:57266 mmu:57349 mmu:65956 mmu:66102
- CRKL: Original kegg element: gene;22;mmu:12928 mmu:12929
- GNG4: Original kegg element: gene;18;mmu:100042311 mmu:100043318 mmu:100043507 mmu:100503710 mmu:14688 mmu:14693 mmu:14695 mmu:14696 mmu:14697 mmu:14699 mmu:14700 mmu:14701 mmu:14702 mmu:14704 mmu:14706 mmu:14707 mmu:14708 mmu:14709 mmu:14710 mmu:436049 mmu:64337 mmu:66066
- CCL22: Original kegg element: gene;2;mmu:100039053 mmu:100039863 mmu:100504977 mmu:14825 mmu:15945 mmu:16963 mmu:17329 mmu:18829 mmu:20290 mmu:20292 mmu:20293 mmu:20295 mmu:20296 mmu:20297 mmu:20299 mmu:20300 mmu:20301 mmu:20302 mmu:20303 mmu:20304 mmu:20305 mmu:20306 mmu:20307 mmu:20308 mmu:20309 mmu:20310 mmu:20311 mmu:20312 mmu:20315 mmu:24047 mmu:541307 mmu:55985 mmu:56066 mmu:56221 mmu:56744 mmu:56838 mmu:57266 mmu:57349 mmu:65956 mmu:66102
- PIK3R1: Original kegg element: gene;10;mmu:18706 mmu:18707 mmu:18708 mmu:18709 mmu:18710 mmu:30955 mmu:320207 mmu:74769
- VAV2: Original kegg element: gene;27;mmu:22324 mmu:22325 mmu:57257
- FOXO3: Original kegg element: gene;59;mmu:56484
- PRKACG: Original kegg element: gene;40;mmu:18747 mmu:18749 mmu:19108
- ADCY2: Original kegg element: gene;30;mmu:104110 mmu:104111 mmu:11512 mmu:11513 mmu:11514 mmu:11515 mmu:210044 mmu:224129 mmu:432530
- CCL17: Original kegg element: gene;2;mmu:100039053 mmu:100039863 mmu:100504977 mmu:14825 mmu:15945 mmu:16963 mmu:17329 mmu:18829 mmu:20290 mmu:20292 mmu:20293 mmu:20295 mmu:20296 mmu:20297 mmu:20299 mmu:20300 mmu:20301 mmu:20302 mmu:20303 mmu:20304 mmu:20305 mmu:20306 mmu:20307 mmu:20308 mmu:20309 mmu:20310 mmu:20311 mmu:20312 mmu:20315 mmu:24047 mmu:541307 mmu:55985 mmu:56066 mmu:56221 mmu:56744 mmu:56838 mmu:57266 mmu:57349 mmu:65956 mmu:66102
- GSK3B: Original kegg element: gene;60;mmu:56637 mmu:606496
- Gm11787: Original kegg element: gene;7;mmu:12988 mmu:14191 mmu:15162 mmu:17096 mmu:666513
- PPBP: Original kegg element: gene;2;mmu:100039053 mmu:100039863 mmu:100504977 mmu:14825 mmu:15945 mmu:16963 mmu:17329 mmu:18829 mmu:20290 mmu:20292 mmu:20293 mmu:20295 mmu:20296 mmu:20297 mmu:20299 mmu:20300 mmu:20301 mmu:20302 mmu:20303 mmu:20304 mmu:20305 mmu:20306 mmu:20307 mmu:20308 mmu:20309 mmu:20310 mmu:20311 mmu:20312 mmu:20315 mmu:24047 mmu:541307 mmu:55985 mmu:56066 mmu:56221 mmu:56744 mmu:56838 mmu:57266 mmu:57349 mmu:65956 mmu:66102
- CRK: Original kegg element: gene;22;mmu:12928 mmu:12929
- GNG10: Original kegg element: gene;18;mmu:100042311 mmu:100043318 mmu:100043507 mmu:100503710 mmu:14688 mmu:14693 mmu:14695 mmu:14696 mmu:14697 mmu:14699 mmu:14700 mmu:14701 mmu:14702 mmu:14704 mmu:14706 mmu:14707 mmu:14708 mmu:14709 mmu:14710 mmu:436049 mmu:64337 mmu:66066
- PRKCB: Original kegg element: gene;34;mmu:18751 mmu:18753
- GNAI2: Original kegg element: gene;17;mmu:14677 mmu:14678 mmu:14679
- RAC2: Original kegg element: gene;51;mmu:19353 mmu:19354
- RAC1: Original kegg element: gene;51;mmu:19353 mmu:19354
- JAK2: Original kegg element: gene;3;mmu:16452 mmu:16453
- CDC42 (LOC100051322): Original kegg element: gene;29;mmu:12540
- RAF1: Original kegg element: gene;48;mmu:109880 mmu:110157
- Gm5741: Original kegg element: gene;18;mmu:100042311 mmu:100043318 mmu:100043507 mmu:100503710 mmu:14688 mmu:14693 mmu:14695 mmu:14696 mmu:14697 mmu:14699 mmu:14700 mmu:14701 mmu:14702 mmu:14704 mmu:14706 mmu:14707 mmu:14708 mmu:14709 mmu:14710 mmu:436049 mmu:64337 mmu:66066
- PREX1: Original kegg element: gene;57;mmu:277360
- CCL4: Original kegg element: gene;2;mmu:100039053 mmu:100039863 mmu:100504977 mmu:14825 mmu:15945 mmu:16963 mmu:17329 mmu:18829 mmu:20290 mmu:20292 mmu:20293 mmu:20295 mmu:20296 mmu:20297 mmu:20299 mmu:20300 mmu:20301 mmu:20302 mmu:20303 mmu:20304 mmu:20305 mmu:20306 mmu:20307 mmu:20308 mmu:20309 mmu:20310 mmu:20311 mmu:20312 mmu:20315 mmu:24047 mmu:541307 mmu:55985 mmu:56066 mmu:56221 mmu:56744 mmu:56838 mmu:57266 mmu:57349 mmu:65956 mmu:66102
- GNB5: Original kegg element: gene;18;mmu:100042311 mmu:100043318 mmu:100043507 mmu:100503710 mmu:14688 mmu:14693 mmu:14695 mmu:14696 mmu:14697 mmu:14699 mmu:14700 mmu:14701 mmu:14702 mmu:14704 mmu:14706 mmu:14707 mmu:14708 mmu:14709 mmu:14710 mmu:436049 mmu:64337 mmu:66066
- PIK3R2: Original kegg element: gene;10;mmu:18706 mmu:18707 mmu:18708 mmu:18709 mmu:18710 mmu:30955 mmu:320207 mmu:74769
- GNG5: Original kegg element: gene;18;mmu:100042311 mmu:100043318 mmu:100043507 mmu:100503710 mmu:14688 mmu:14693 mmu:14695 mmu:14696 mmu:14697 mmu:14699 mmu:14700 mmu:14701 mmu:14702 mmu:14704 mmu:14706 mmu:14707 mmu:14708 mmu:14709 mmu:14710 mmu:436049 mmu:64337 mmu:66066
- CCR8: Original kegg element: gene;1;mmu:12145 mmu:12458 mmu:12765 mmu:12766 mmu:12767 mmu:12768 mmu:12769 mmu:12770 mmu:12771 mmu:12772 mmu:12773 mmu:12774 mmu:12775 mmu:12776 mmu:12777 mmu:13051 mmu:227288 mmu:23832 mmu:80901
- CCL11: Original kegg element: gene;2;mmu:100039053 mmu:100039863 mmu:100504977 mmu:14825 mmu:15945 mmu:16963 mmu:17329 mmu:18829 mmu:20290 mmu:20292 mmu:20293 mmu:20295 mmu:20296 mmu:20297 mmu:20299 mmu:20300 mmu:20301 mmu:20302 mmu:20303 mmu:20304 mmu:20305 mmu:20306 mmu:20307 mmu:20308 mmu:20309 mmu:20310 mmu:20311 mmu:20312 mmu:20315 mmu:24047 mmu:541307 mmu:55985 mmu:56066 mmu:56221 mmu:56744 mmu:56838 mmu:57266 mmu:57349 mmu:65956 mmu:66102
- NFKB1: Original kegg element: gene;53;mmu:18033 mmu:19697
- CHUK: Original kegg element: gene;54;mmu:12675 mmu:16150 mmu:16151
- MAPK signaling pathway: Original kegg element: map;56;path:mmu04010
- CXCL11: Original kegg element: gene;2;mmu:100039053 mmu:100039863 mmu:100504977 mmu:14825 mmu:15945 mmu:16963 mmu:17329 mmu:18829 mmu:20290 mmu:20292 mmu:20293 mmu:20295 mmu:20296 mmu:20297 mmu:20299 mmu:20300 mmu:20301 mmu:20302 mmu:20303 mmu:20304 mmu:20305 mmu:20306 mmu:20307 mmu:20308 mmu:20309 mmu:20310 mmu:20311 mmu:20312 mmu:20315 mmu:24047 mmu:541307 mmu:55985 mmu:56066 mmu:56221 mmu:56744 mmu:56838 mmu:57266 mmu:57349 mmu:65956 mmu:66102
- PTK2: Original kegg element: gene;6;mmu:14083
- CSK: Original kegg element: gene;7;mmu:12988 mmu:14191 mmu:15162 mmu:17096 mmu:666513
- TIAM1: Original kegg element: gene;37;mmu:21844 mmu:24001
- GNB3: Original kegg element: gene;18;mmu:100042311 mmu:100043318 mmu:100043507 mmu:100503710 mmu:14688 mmu:14693 mmu:14695 mmu:14696 mmu:14697 mmu:14699 mmu:14700 mmu:14701 mmu:14702 mmu:14704 mmu:14706 mmu:14707 mmu:14708 mmu:14709 mmu:14710 mmu:436049 mmu:64337 mmu:66066
- PIK3R3: Original kegg element: gene;10;mmu:18706 mmu:18707 mmu:18708 mmu:18709 mmu:18710 mmu:30955 mmu:320207 mmu:74769
- PLCB4: Original kegg element: gene;11;mmu:18795 mmu:18796 mmu:18797 mmu:18798
- DOCK2: Original kegg element: gene;50;mmu:94176
- BRAF: Original kegg element: gene;48;mmu:109880 mmu:110157
- CCR1: Original kegg element: gene;1;mmu:12145 mmu:12458 mmu:12765 mmu:12766 mmu:12767 mmu:12768 mmu:12769 mmu:12770 mmu:12771 mmu:12772 mmu:12773 mmu:12774 mmu:12775 mmu:12776 mmu:12777 mmu:13051 mmu:227288 mmu:23832 mmu:80901
- CCL15: Original kegg element: gene;2;mmu:100039053 mmu:100039863 mmu:100504977 mmu:14825 mmu:15945 mmu:16963 mmu:17329 mmu:18829 mmu:20290 mmu:20292 mmu:20293 mmu:20295 mmu:20296 mmu:20297 mmu:20299 mmu:20300 mmu:20301 mmu:20302 mmu:20303 mmu:20304 mmu:20305 mmu:20306 mmu:20307 mmu:20308 mmu:20309 mmu:20310 mmu:20311 mmu:20312 mmu:20315 mmu:24047 mmu:541307 mmu:55985 mmu:56066 mmu:56221 mmu:56744 mmu:56838 mmu:57266 mmu:57349 mmu:65956 mmu:66102
- CX3CL1: Original kegg element: gene;2;mmu:100039053 mmu:100039863 mmu:100504977 mmu:14825 mmu:15945 mmu:16963 mmu:17329 mmu:18829 mmu:20290 mmu:20292 mmu:20293 mmu:20295 mmu:20296 mmu:20297 mmu:20299 mmu:20300 mmu:20301 mmu:20302 mmu:20303 mmu:20304 mmu:20305 mmu:20306 mmu:20307 mmu:20308 mmu:20309 mmu:20310 mmu:20311 mmu:20312 mmu:20315 mmu:24047 mmu:541307 mmu:55985 mmu:56066 mmu:56221 mmu:56744 mmu:56838 mmu:57266 mmu:57349 mmu:65956 mmu:66102